EMBL GEMs Roseivivax isoporae LMG 25204: Transport
Organism: Roseivivax isoporae LMG 25204
67 reactions and 81 genes.
The model file names no subsystems; reactions are grouped by the subsystem or pathway that their identifiers have in BiGG, VMH, KEGG or MetaCyc, so a group may be only a fragment of its pathway.

- H+ [extracellular space] + 2-Phosphoglycolate [extracellular space] ⇌ 2-Phosphoglycolate [cytosol] + H+ [cytosol]. 2 Phosphoglycolate transport inout via proton symport, no gene assigned.
- 3'-AMP [extracellular space] + H+ [extracellular space] ⇌ H+ [cytosol] + 3'-AMP [cytosol]. 3  AMP transport inout via proton symport, no gene assigned.
- 3'-cmp [extracellular space] + H+ [extracellular space] ⇌ H+ [cytosol] + 3'-cmp [cytosol]. 3  CMP transport in via proton symport, no gene assigned.
- 3'-GMP [extracellular space] + H+ [extracellular space] ⇌ H+ [cytosol] + 3'-GMP [cytosol]. Guanosine 3  phsophate transport inout via proton symport, no gene assigned.
- 3'-UMP [extracellular space] + H+ [extracellular space] ⇌ H+ [cytosol] + 3'-UMP [cytosol]. 3  UMP transport in via proton symport, no gene assigned.
- ATP [cytosol] + H2O [cytosol] + L-Alanine [extracellular space] → ADP [cytosol] + L-Alanine [cytosol] + H+ [cytosol] + Phosphate [cytosol]. L-alanine transport via ABC system, encoded by WP_043765053.1 and WP_043765060.1 and WP_043766640.1 and WP_043769266.1 and WP_043771720.1.
- L-Arabinose [extracellular space] + H+ [extracellular space] ⇌ L-Arabinose [cytosol] + H+ [cytosol]. L-arabinose transport via proton symport, no gene assigned.
- L-Asparagine [extracellular space] + H+ [extracellular space] ⇌ L-Asparagine [cytosol] + H+ [cytosol]. L asparagine reversible transport via proton symport, no gene assigned.
- Cadmium [cytosol] + H+ [extracellular space] + Potassium [extracellular space] → H+ [cytosol] + Potassium [cytosol] + Cadmium [extracellular space]. Cadminum transport out via antiport, encoded by WP_043772516.1.
- ATP [cytosol] + H2O [cytosol] + Choline [extracellular space] → ADP [cytosol] + Choline [cytosol] + H+ [cytosol] + Phosphate [cytosol]. Choline transport via ABC system, encoded by WP_043765711.1 and WP_043765713.1 and WP_043765715.1 and WP_084615214.1.
- Co2+ [cytosol] ⇌ Co2+ [extracellular space]. Cobalt (Co+2) transport via diffusion (extracellular to cytoplasm), encoded by WP_043765849.1.
- H+ [extracellular space] + Diacetyl [cytosol] → H+ [cytosol] + Diacetyl [extracellular space]. Diacetyl transport out via proton antiport, no gene assigned.
- D-Alanine [extracellular space] + H+ [extracellular space] ⇌ D-Alanine [cytosol] + H+ [cytosol]. D-alanine transport via proton symport, encoded by WP_051491739.1 or WP_051491754.1.
- Dodecanoate (n-C12:0) [periplasm] + H+ [periplasm] → Dodecanoate (n-C12:0) [cytosol] + H+ [cytosol]. Dodecanoate transport via proton symport, encoded by WP_084615271.1.
- H+ [extracellular space] + Dextrin [extracellular space] → H+ [cytosol] + Dextrin [cytosol]. Dextrin transport in via proton symport, no gene assigned.
- H+ [extracellular space] + D-Serine [extracellular space] ⇌ H+ [cytosol] + D-Serine [cytosol]. D-serine transport via proton symport, encoded by WP_051491754.1.
- 1-deoxy-D-xylulose [extracellular space] ⇌ 1-deoxy-D-xylulose [periplasm]. 1-deoxy-d-xyluose transport, no gene assigned.
- ATP [cytosol] + H2O [cytosol] + Fe2+ [extracellular space] → ADP [cytosol] + Fe2+ [cytosol] + H+ [cytosol] + Phosphate [cytosol]. Iron (II) transport via ABC system, encoded by WP_043773584.1.
- ATP [cytosol] + H2O [cytosol] + 2 Citrate [extracellular space] + Fe3+ [extracellular space] → ADP [cytosol] + 2 Citrate [cytosol] + Fe3+ [cytosol] + H+ [cytosol] + Phosphate [cytosol]. Iron  III  dicitrate transport via ABC system, encoded by WP_043766849.1 and WP_051491787.1 and WP_084615321.1.
- Phosphoenolpyruvate [cytosol] + D-Fructose [extracellular space] → D-Fructose 1-phosphate [cytosol] + Pyruvate [cytosol]. D-fructose transport via PEP:Pyr PTS, encoded by WP_043771770.1.
- D-Galactonate [extracellular space] + H+ [extracellular space] ⇌ D-Galactonate [cytosol] + H+ [cytosol]. D-galactonate transport via proton symport, reversible, no gene assigned.
- ATP [cytosol] + H2O [cytosol] + D-Glucose [extracellular space] → ADP [cytosol] + D-Glucose [cytosol] + H+ [cytosol] + Phosphate [cytosol]. D-glucose transport via ABC system (EC 3.6.3.17), encoded by WP_043766459.1 and WP_043769721.1 and WP_043769883.1.
- ATP [cytosol] + H2O [cytosol] + L-Glutamate [extracellular space] → ADP [cytosol] + L-Glutamate [cytosol] + H+ [cytosol] + Phosphate [cytosol]. L-glutamate transport via ABC system (EC 3.6.3.21), encoded by WP_043773633.1 and WP_043773691.1.
- ATP [cytosol] + H2O [cytosol] + Glycine [periplasm] → ADP [cytosol] + Glycine [cytosol] + H+ [cytosol] + Phosphate [cytosol]. Glycine transport via ABC system, encoded by (WP_043772831.1 and WP_043772833.1 and WP_043772835.1 and WP_051492071.1) or (WP_043769689.1 and WP_043769692.1 and WP_043769695.1 and WP_043769839.1 and WP_084615317.1).
- ATP [cytosol] + H2O [cytosol] + Glycine betaine [extracellular space] → ADP [cytosol] + Glycine betaine [cytosol] + H+ [cytosol] + Phosphate [cytosol]. Glycine betaine transport via ABC system, encoded by WP_043765711.1 and WP_043765713.1 and WP_043765715.1 and WP_084615214.1.
- Glycine betaine [extracellular space] + H+ [extracellular space] ⇌ Glycine betaine [cytosol] + H+ [cytosol]. Glycine betaine transport via proton symport, reversible, encoded by WP_043774200.1 or WP_051492072.1.
- H+ [periplasm] + Hexadecanoate (n-C16:0) [periplasm] → H+ [cytosol] + Hexadecanoate (n-C16:0) [cytosol]. Hexadecanoate transport via proton symport, encoded by WP_043774169.1.
- ATP [cytosol] + H2O [cytosol] + Hexanesulfonate [extracellular space] → ADP [cytosol] + H+ [cytosol] + Phosphate [cytosol] + Hexanesulfonate [cytosol]. Hexanesulfonate transport via ABC system, no gene assigned.
- Hg2+ [extracellular space] ⇌ Hg2+ [cytosol]. Mercury transport, no gene assigned.
- ATP [cytosol] + H2O [cytosol] + L-Histidine [extracellular space] → ADP [cytosol] + H+ [cytosol] + L-Histidine [cytosol] + Phosphate [cytosol]. L-histidine transport via ABC system (EC 3.6.3.21), encoded by WP_043767074.1 and WP_043767079.1 and WP_043771478.1 and WP_043772756.1.
- ATP [cytosol] + H2O [cytosol] + L-Isoleucine [extracellular space] → ADP [cytosol] + H+ [cytosol] + L-Isoleucine [cytosol] + Phosphate [cytosol]. L-isoleucine transport via ABC system, encoded by WP_043765053.1 and WP_043765060.1 and WP_043766640.1 and WP_043769266.1 and WP_043771720.1.
- H+ [extracellular space] + Myo-Inositol [extracellular space] ⇌ H+ [cytosol] + Myo-Inositol [cytosol]. Inositol transport in via proton symport, no gene assigned.
- ATP [cytosol] + H2O [cytosol] + Potassium [extracellular space] → ADP [cytosol] + H+ [cytosol] + Potassium [cytosol] + Phosphate [cytosol]. Potassium ABC transporter (EC 3.6.3.12), encoded by WP_043766899.1 and WP_043766902.1 and WP_043766904.1.
- ATP [cytosol] + H2O [cytosol] + L-Leucine [extracellular space] → ADP [cytosol] + H+ [cytosol] + L-Leucine [cytosol] + Phosphate [cytosol]. L-leucine transport via ABC system, encoded by WP_043765053.1 and WP_043765060.1 and WP_043766640.1 and WP_043769266.1 and WP_043771720.1.
- L-Lysine [cytosol] + H+ [extracellular space] → H+ [cytosol] + L-Lysine [extracellular space]. L lysine transport out via proton antiport reversible, encoded by WP_043774538.1.
- ATP [cytosol] + H2O [cytosol] + Maltose [extracellular space] → ADP [cytosol] + H+ [cytosol] + Maltose [cytosol] + Phosphate [cytosol]. Maltose transport via ABC system (EC 3.6.3.19), encoded by WP_043766459.1 and WP_043769721.1 and WP_043769883.1.
- ATP [cytosol] + H2O [cytosol] + Maltoheptaose [extracellular space] → ADP [cytosol] + H+ [cytosol] + Maltoheptaose [cytosol] + Phosphate [cytosol]. MALTHPabc, encoded by WP_043766459.1 and WP_043769721.1 and WP_043769883.1.
- Magnesium [extracellular space] → Magnesium [cytosol]. Magnesium transport in/out via permease (no H+), encoded by WP_043765849.1 or WP_043769321.1.
- ATP [cytosol] + H2O [cytosol] + Mn2+ [extracellular space] → ADP [cytosol] + H+ [cytosol] + Mn2+ [cytosol] + Phosphate [cytosol]. Manganese transport via ABC system (EC 3.6.3.35), encoded by WP_043772855.1.
- H+ [periplasm] + Ammonium [periplasm] → H+ [cytosol] + Ammonium [cytosol]. Ammonia ireversible transport (periplasm), encoded by WP_043772917.1.
- ATP [cytosol] + H2O [cytosol] + Nickel [extracellular space] → ADP [cytosol] + H+ [cytosol] + Nickel [cytosol] + Phosphate [cytosol]. Nickel transport via ABC system (EC 3.6.3.24), no gene assigned.
- H+ [periplasm] + Undecaprenyl diphosphate galactose-rhamnose-mannose-abequose-acetyl [cytosol] → H+ [cytosol] + Undecaprenyl diphosphate galactose-rhamnose-mannose-abequose-acetyl [periplasm]. O-antigen unit (O5) translocase, no gene assigned.
- Undecaprenyl diphosphate galactose-rhamnose-mannose-abequose-acetyl [periplasm] → Undecaprenyl diphosphate galactose-rhamnose-mannose-abequose-acetyl [extracellular space]. O-antigen unit (O5) translocase, no gene assigned.
- Phthiocerol dimycocerosate A (Mtb) [cytosol] → Phthiocerol dimycocerosate A (Mtb) [extracellular space]. Pdima translocase, no gene assigned.
- ATP [cytosol] + H2O [cytosol] + Phosphate [extracellular space] → ADP [cytosol] + H+ [cytosol] + 2 Phosphate [cytosol]. Phosphate transport via ABC system (EC 3.6.3.27), encoded by WP_043768841.1.
- ATP [cytosol] + H2O [cytosol] + Putrescine [extracellular space] → ADP [cytosol] + H+ [cytosol] + Phosphate [cytosol] + Putrescine [cytosol]. Putrescine transport via ABC system (EC 3.6.3.31), encoded by (WP_043768028.1 and WP_043768030.1 and WP_043773356.1 and WP_084615272.1) or (WP_043768028.1 and WP_043769909.1 and WP_043769915.1 and WP_043773361.1) or (WP_043768028.1 and WP_051492089.1 and WP_084615272.1 and WP_084615276.1) or (WP_043774574.1 and WP_043774576.1 and WP_043774578.1 and WP_051492214.1).
- Putrescine [cytosol] + Agmatine [periplasm] ⇌ Agmatine [cytosol] + Putrescine [periplasm]. Agmatine/putrescine antiporter (periplasm), encoded by WP_043772983.1.
- H+ [extracellular space] + Raffinose [extracellular space] → H+ [cytosol] + Raffinose [cytosol]. Raffinose transport in via proton symport, no gene assigned.
- ATP [cytosol] + H2O [cytosol] + D-Ribose [extracellular space] → ADP [cytosol] + H+ [cytosol] + Phosphate [cytosol] + D-Ribose [cytosol]. D-ribose transport via ABC system (EC 3.6.3.17), encoded by (WP_043766459.1 and WP_043769721.1 and WP_043769883.1) or (WP_043769147.1 and WP_043769149.1 and WP_043769151.1 and WP_051491880.1).
- ATP [cytosol] + H2O [cytosol] + L-Serine [periplasm] → ADP [cytosol] + H+ [cytosol] + Phosphate [cytosol] + L-Serine [cytosol]. L-serine transport via ABC system (periplasm), encoded by WP_043769689.1 and WP_043769692.1 and WP_043769695.1 and WP_043769839.1 and WP_084615317.1.
- H+ [extracellular space] + Sulfate [extracellular space] → H+ [cytosol] + Sulfate [cytosol]. Sulfate transport in via proton symport, encoded by WP_043768649.1 or WP_043770112.1 or WP_043773307.1.
- ATP [cytosol] + H2O [cytosol] + Spermidine [extracellular space] → ADP [cytosol] + H+ [cytosol] + Phosphate [cytosol] + Spermidine [cytosol]. Spermidine transport via ABC system (EC 3.6.3.31), encoded by (WP_043768028.1 and WP_043768030.1 and WP_043773356.1 and WP_084615272.1) or (WP_043768028.1 and WP_043769909.1 and WP_043769915.1 and WP_043773361.1) or (WP_043768028.1 and WP_051492089.1 and WP_084615272.1 and WP_084615276.1).
- Sulfur [extracellular space] ⇌ Sulfur [cytosol]. Sulfur diffusion, spontaneous (no gene).
- ATP [cytosol] + H2O [cytosol] + Sucrose [periplasm] → ADP [cytosol] + H+ [cytosol] + Phosphate [cytosol] + Sucrose [cytosol]. Sucrose ABC transporter (periplasm), encoded by WP_043773550.1 and WP_043773551.1 and WP_043773552.1 and WP_043773847.1.
- ATP [cytosol] + H2O [cytosol] + Sulfate [extracellular space] → ADP [cytosol] + H+ [cytosol] + Phosphate [cytosol] + Sulfate [cytosol]. Sulfate transport via ABC system (EC 3.6.3.25), encoded by WP_043770112.1.
- Succinate [cytosol] + L-tartrate [extracellular space] ⇌ L-tartrate [cytosol] + Succinate [extracellular space]. Tartrate/succinate antiporter, encoded by WP_043765900.1.
- ATP [cytosol] + H2O [cytosol] + Trehalose [extracellular space] → ADP [cytosol] + H+ [cytosol] + Phosphate [cytosol] + Trehalose [cytosol]. Trehalose  transport via ABC system, encoded by WP_043766459.1 and WP_043769721.1 and WP_043769883.1.
- ATP [cytosol] + H2O [cytosol] + Thiosulfate [extracellular space] → ADP [cytosol] + H+ [cytosol] + Phosphate [cytosol] + Thiosulfate [cytosol]. Thiosulfate transport via ABC system (EC 3.6.3.25), encoded by WP_043770112.1.
- H+ [periplasm] + Tetradecanoate (n-C14:0) [periplasm] → H+ [cytosol] + Tetradecanoate (n-C14:0) [cytosol]. Tetradecanoate transport via proton symport, encoded by WP_084615271.1.
- H+ [extracellular space] + Uracil [extracellular space] → H+ [cytosol] + Uracil [cytosol]. Uracil transport in via proton symport, encoded by WP_043771398.1.
- ATP [cytosol] + H2O [cytosol] + L-Valine [extracellular space] → ADP [cytosol] + H+ [cytosol] + Phosphate [cytosol] + L-Valine [cytosol]. L-valine transport via ABC system, encoded by WP_043765053.1 and WP_043765060.1 and WP_043766640.1 and WP_043769266.1 and WP_043771720.1.
- H+ [extracellular space] + Xanthine [extracellular space] → H+ [cytosol] + Xanthine [cytosol]. Xanthine transport in via proton symport, encoded by WP_043769018.1.
- ATP [cytosol] + H2O [cytosol] + D-Xylose [extracellular space] → ADP [cytosol] + H+ [cytosol] + Phosphate [cytosol] + D-Xylose [cytosol]. D-xylose transport via ABC system, encoded by (WP_043766459.1 and WP_043769721.1 and WP_043769883.1) or (WP_043768124.1 and WP_043773646.1 and WP_043773652.1).
- ATP [cytosol] + H2O [cytosol] + Cu2+ [extracellular space] → ADP [cytosol] + Cu2+ [cytosol] + H+ [cytosol] + Phosphate [cytosol]. Copper transport via ABC system (EC 3.6.3.4), encoded by WP_043771093.1.
- ATP [cytosol] + Cu2+ [cytosol] + H2O [cytosol] → ADP [cytosol] + H+ [cytosol] + Phosphate [cytosol] + Cu2+ [extracellular space]. Copper export via ATPase (EC 3.6.3.4), encoded by WP_043771093.1 or WP_043772492.1.
- Zinc [cytosol] + H+ [extracellular space] + Potassium [extracellular space] → H+ [cytosol] + Potassium [cytosol] + Zinc [extracellular space]. Zinc transport out via antiport, encoded by WP_043772516.1.
- ATP [cytosol] + H2O [cytosol] + Zinc [extracellular space] → ADP [cytosol] + H+ [cytosol] + Phosphate [cytosol] + Zinc [cytosol]. Zinc transport via ABC system (EC 3.6.3.5), encoded by WP_043772855.1.

Genes: WP_043772983.1, WP_043765053.1, WP_043765060.1, WP_043766640.1, WP_043769266.1, WP_043771720.1, WP_043772516.1, WP_043765711.1, WP_043765713.1, WP_043765715.1, WP_084615214.1, WP_043765849.1, WP_043771093.1, WP_043772492.1, WP_051491739.1, WP_051491754.1, WP_084615271.1, WP_043773584.1, WP_043766849.1, WP_051491787.1, WP_084615321.1, WP_043771770.1, WP_043766459.1, WP_043769721.1, WP_043769883.1, WP_043773633.1, WP_043773691.1, WP_043772831.1, WP_043772833.1, WP_043772835.1, WP_051492071.1, WP_043769689.1, WP_043769692.1, WP_043769695.1, WP_043769839.1, WP_084615317.1, WP_043774200.1, WP_051492072.1, WP_043774169.1, WP_043767074.1, WP_043767079.1, WP_043771478.1, WP_043772756.1, WP_043766899.1, WP_043766902.1, WP_043766904.1, WP_043774538.1, WP_043769321.1, WP_043772855.1, WP_043772917.1, WP_043768841.1, WP_043768028.1, WP_043768030.1, WP_043773356.1, WP_084615272.1, WP_043769909.1, WP_043769915.1, WP_043773361.1, WP_051492089.1, WP_084615276.1, WP_043774574.1, WP_043774576.1, WP_043774578.1, WP_051492214.1, WP_043769147.1, WP_043769149.1, WP_043769151.1, WP_051491880.1, WP_043768649.1, WP_043770112.1, WP_043773307.1, WP_043773550.1, WP_043773551.1, WP_043773552.1, WP_043773847.1, WP_043765900.1, WP_043771398.1, WP_043769018.1, WP_043768124.1, WP_043773646.1, WP_043773652.1